Pathway: O-Antigen nucleotide sugar biosynthesis - Orrella marina
KEGG pathway boz00541
Organism: Orrella marina (Prokaryotes > Bacteria > Betaproteobacteria > Orrella)
Derived from the reference map by orthology, which does not show that the pathway is active here.
Class: Metabolism > Glycan biosynthesis and metabolism

## dTDP-L-Rha biosynthesis, Glc-1P => dTDP-L-Rha (module M00793, complete in this genome)
Step 1: D-Glucose 1-phosphate => dTDP-glucose. dTTP + D-Glucose 1-phosphate <=> Diphosphate + dTDP-glucose (R02328, EC 2.7.7.24). Catalysed by glucose-1-phosphate thymidylyltransferase: rfbA (DBV39_16195).
Step 2: dTDP-glucose => dTDP-4-oxo-6-deoxy-D-glucose. dTDP-glucose <=> dTDP-4-oxo-6-deoxy-D-glucose + H2O (R06513, EC 4.2.1.46). Catalysed by dTDP-glucose 4,6-dehydratase: rfbB (DBV39_16200).
Step 3: dTDP-4-oxo-6-deoxy-D-glucose <=> dTDP-4-dehydro-beta-L-rhamnose (R06514, EC 5.1.3.13). Catalysed by dTDP-4-dehydrorhamnose 3,5-epimerase: rfbC (DBV39_04130), rfbC (DBV39_13745).
Step 4: dTDP-4-dehydro-beta-L-rhamnose => dTDP-L-rhamnose. dTDP-L-rhamnose + NADP+ <=> dTDP-4-dehydro-beta-L-rhamnose + NADPH + H+ (R02777, EC 1.1.1.133). Catalysed by dTDP-4-dehydrorhamnose reductase: rfbD (DBV39_13725).

## UDP-QuiNAc biosynthesis, UDP-GlcNAc => UDP-QuiNAc (module M01009, complete in this genome)
Step 1: UDP-N-acetyl-alpha-D-glucosamine => UDP-2-acetamido-4-dehydro-2,6-dideoxyglucose. UDP-N-acetyl-alpha-D-glucosamine <=> UDP-2-acetamido-4-dehydro-2,6-dideoxyglucose + H2O (R10266, EC 4.2.1.135). Catalysed by UDP-N-acetylglucosamine 4,6-dehydratase: DBV39_03290.
Step 2: UDP-2-acetamido-4-dehydro-2,6-dideoxyglucose => UDP-2-acetamido-2,6-dideoxy-alpha-D-glucose. UDP-2-acetamido-4-dehydro-2,6-dideoxyglucose + NADPH + H+ <=> UDP-2-acetamido-2,6-dideoxy-alpha-D-glucose + NADP+ (R12556, EC 1.1.1.426). Catalysed by UDP-N-acetyl-alpha-D-quinovosamine dehydrogenase: DBV39_16120. Alternatively: UDP-2-acetamido-4-dehydro-2,6-dideoxyglucose + NADH + H+ <=> UDP-2-acetamido-2,6-dideoxy-alpha-D-glucose + NAD+ (R12760, EC 1.1.1.426). Catalysed by UDP-N-acetyl-alpha-D-quinovosamine dehydrogenase: DBV39_16120.

## GDP-L-Fuc biosynthesis, GDP-Man => GDP-L-Fuc (module M01016, complete in this genome)
Step 1: GDP-mannose => GDP-4-dehydro-6-deoxy-D-mannose. GDP-mannose <=> GDP-4-dehydro-6-deoxy-D-mannose + H2O (R00888, EC 4.2.1.47). Catalysed by GDPmannose 4,6-dehydratase: gmd (DBV39_04085).
Step 2: GDP-4-dehydro-6-deoxy-D-mannose => GDP-L-fucose. GDP-L-fucose + NADP+ <=> GDP-4-dehydro-6-deoxy-D-mannose + NADPH + H+ (R05692, EC 1.1.1.271). Catalysed by GDP-L-fucose synthase: DBV39_10670, DBV39_04090.

## UDP-ManNAcA biosynthesis, UDP-GlcNAc => UDP-ManNAcA (module M01014, complete in this genome)
Step 1: UDP-N-acetyl-alpha-D-glucosamine <=> UDP-N-acetyl-D-mannosamine (R00420, EC 5.1.3.14). Catalysed by UDP-N-acetylglucosamine 2-epimerase (non-hydrolysing): DBV39_01225.
Step 2: UDP-N-acetyl-D-mannosamine => UDP-N-acetyl-D-mannosaminouronate. UDP-N-acetyl-D-mannosamine + 2 NAD+ + H2O <=> UDP-N-acetyl-D-mannosaminouronate + 2 NADH + 2 H+ (R03317, EC 1.1.1.336). Catalysed by UDP-N-acetyl-D-mannosaminuronic acid dehydrogenase: DBV39_01230, DBV39_10665.

## CDP-Tyv biosynthesis, Glc-1P => CDP-Par => CDP-Tyv (module M01029, partly present)
Step 1: D-Glucose 1-phosphate <=> CDP-glucose. CTP + D-Glucose 1-phosphate <=> Diphosphate + CDP-glucose (R00956, EC 2.7.7.33). Catalysed by glucose-1-phosphate cytidylyltransferase: rfbF (DBV39_04145).
Step 2: CDP-glucose => CDP-4-dehydro-6-deoxy-D-glucose. CDP-glucose <=> CDP-4-dehydro-6-deoxy-D-glucose + H2O (R02426, EC 4.2.1.45). Catalysed by CDP-glucose 4,6-dehydratase: rfbG (DBV39_04140).
Step 3: CDP-4-dehydro-6-deoxy-D-glucose => CDP-4-dehydro-3,6-dideoxy-D-glucose. CDP-4-dehydro-3,6-dideoxy-D-glucose + NAD+ + H2O <=> CDP-4-dehydro-6-deoxy-D-glucose + NADH + H+ (R03391, EC 1.17.1.1). Catalysed by CDP-4-dehydro-6-deoxyglucose reductase, E3: DBV39_07150, DBV39_04150; CDP-4-dehydro-6-deoxyglucose reductase, E1: DBV39_04135. Alternatively: CDP-4-dehydro-3,6-dideoxy-D-glucose + NADP+ + H2O <=> CDP-4-dehydro-6-deoxy-D-glucose + NADPH + H+ (R03392, EC 1.17.1.1). Catalysed by CDP-4-dehydro-6-deoxyglucose reductase, E3: DBV39_07150, DBV39_04150; CDP-4-dehydro-6-deoxyglucose reductase, E1: DBV39_04135.
Step 4: CDP-4-dehydro-3,6-dideoxy-D-glucose => CDP-3,6-dideoxy-D-glucose. Reaction R04265. No gene is listed for this step.
Step 5: CDP-3,6-dideoxy-D-glucose <=> CDP-3,6-dideoxy-D-mannose. Reaction R04266. No gene is listed for this step.

## UDP-L-FucNAc biosynthesis, UDP-GlcNAc => UDP-L-FucNAc (module M00923, partly present)
Step 1: UDP-N-acetyl-alpha-D-glucosamine => UDP-2-acetamido-2,6-dideoxy-beta-L-arabino-hexos-4-ulose. UDP-N-acetyl-alpha-D-glucosamine <=> UDP-2-acetamido-2,6-dideoxy-beta-L-arabino-hexos-4-ulose + H2O (R09697, EC 4.2.1.115). Catalysed by UDP-N-acetylglucosamine 4,6-dehydratase: DBV39_04055.
Step 2: UDP-2-acetamido-2,6-dideoxy-beta-L-arabino-hexos-4-ulose => UDP-2-acetamido-2,6-dideoxy-beta-L-lyxo-4-hexulose. Reaction R12553. No gene is listed for this step.
Step 3: UDP-2-acetamido-2,6-dideoxy-beta-L-lyxo-4-hexulose => UDP-2-acetamido-2,6-dideoxy-beta-L-talose. Reaction R12552. No gene is listed for this step.
Step 4: UDP-2-acetamido-2,6-dideoxy-beta-L-talose <=> UDP-N-acetyl-beta-L-fucosamine (R10676, EC 5.1.3.28). Catalysed by UDP-N-acetyl-L-fucosamine synthase: DBV39_04040.

## UDP-GalNAcA biosynthesis, UDP-GlcNAc => UDP-GalNAcA (module M01036, partly present)
Step 1: UDP-N-acetyl-alpha-D-glucosamine => UDP-N-acetyl-2-amino-2-deoxy-D-glucuronate. UDP-N-acetyl-alpha-D-glucosamine + 2 NAD+ + H2O <=> UDP-N-acetyl-2-amino-2-deoxy-D-glucuronate + 2 NADH + 2 H+ (R00421, EC 1.1.1.136). Catalysed by UDP-N-acetyl-D-glucosamine/UDP-N-acetyl-D-galactosamine dehydrogenase: DBV39_16160.
Step 2: UDP-N-acetyl-2-amino-2-deoxy-D-glucuronate <=> UDP-N-acetyl-D-galactosaminuronic acid. Reaction R08706. No gene is listed for this step.
Step 3: From the substrate of step 1: UDP-N-acetyl-alpha-D-glucosamine => UDP-N-acetyl-D-galactosamine. Reaction R00418. No gene is listed for this step.
Step 4: UDP-N-acetyl-D-galactosamine => UDP-N-acetyl-D-galactosaminuronic acid. UDP-N-acetyl-D-galactosamine + 2 NAD+ + H2O <=> UDP-N-acetyl-D-galactosaminuronic acid + 2 NADH + 2 H+ (R06894, EC 1.1.1.-). Catalysed by UDP-N-acetyl-D-glucosamine/UDP-N-acetyl-D-galactosamine dehydrogenase: DBV39_16160.

## Further reactions
  UDP-glucose => UDP-glucuronate. UDP-glucose + H2O + 2 NAD+ <=> UDP-glucuronate + 2 NADH + 2 H+ (R00286, EC 1.1.1.22). Catalysed by UDPglucose 6-dehydrogenase: DBV39_16170, DBV39_04155, DBV39_04175, DBV39_01260.
  D-Mannose 1-phosphate <=> GDP-mannose. GTP + D-Mannose 1-phosphate <=> Diphosphate + GDP-mannose (R00885, EC 2.7.7.13). Catalysed by mannose-1-phosphate guanylyltransferase / mannose-6-phosphate isomerase: DBV39_13765.
  D-Glucose 1-phosphate <=> UDP-glucose. UTP + D-Glucose 1-phosphate <=> Diphosphate + UDP-glucose (R00289, EC 2.7.7.9). Catalysed by UTP--glucose-1-phosphate uridylyltransferase: galU (DBV39_18270).
  N-Acetyl-alpha-D-glucosamine 1-phosphate => UDP-N-acetyl-alpha-D-glucosamine. UTP + N-Acetyl-alpha-D-glucosamine 1-phosphate <=> Diphosphate + UDP-N-acetyl-alpha-D-glucosamine (R00416, EC 2.7.7.23). Catalysed by bifunctional UDP-N-acetylglucosamine pyrophosphorylase / glucosamine-1-phosphate N-acetyltransferase: glmU (DBV39_15610).

## Other genes on the map
  DBV39_16165: capsular biosynthesis protein CpsI [K08679; EC 5.1.3.6]

## Modules complete in this genome
  CMP-KDO biosynthesis, ribulose-5P => CMP-KDO (M00063)
  ADP-LDmanHep biosynthesis, sedoheptulose-7P => ADP-LDmanHep (M00064)
  dTDP-L-Rha biosynthesis, Glc-1P => dTDP-L-Rha (M00793)
  GDP-L-Fuc biosynthesis, GDP-Man => GDP-L-Fuc (M01016)
  UDP-QuiNAc biosynthesis, UDP-GlcNAc => UDP-QuiNAc (M01009)
  UDP-ManNAcA biosynthesis, UDP-GlcNAc => UDP-ManNAcA (M01014)
